# Cleft Lip with or without Cleft Palate, Nonsyndromic, 7

Organism: Mus musculus
Source: Rat Genome Database disease ontology annotations
Evidence codes: ISO sequence orthology

Genes annotated directly (1):
- Tox3 (TOX high mobility group box family member 3): ISO PMID:30924295

Identifier: DOID:9003854
Parent terms: is a cleft palate; is a cleft lip
